XMP biosynthesis via de novo pathway in Shewanella loihica PV-4

Class: Purine metabolism. Proteins placed by automatic annotation (unreviewed entries).

Sub-pathway: XMP from IMP
Step 1 of 1: IMP dehydrogenase (EC 1.1.1.205). Genes: guaB (Shew_1297, A3QCG9)
  IMP + NAD(+) + H2O = XMP + NADH + H(+) [RHEA:11708]
